Organism: Zea mays
Source: MapMan bin assignment (PLAZA 5.0)

Genes assigned to this bin (2):
- LOC100383639 (ubiquinone biosynthesis methyltransferase COQ5)
- LOC103636258 (2-methoxy-6-polyprenyl-1,4-benzoquinol methylase, mitochondrial)

MapMan bin: Coenzyme metabolism > prenylquinone biosynthesis > ubiquinone biosynthesis > C-methyltransferase (COQ5)
Identifier: 7.8.3.3
Parent bin: Coenzyme metabolism > prenylquinone biosynthesis > ubiquinone biosynthesis
